Organism: Trifolium pratense
Source: RedcloverCyc enzyme list, placed on PMN pathways by enzyme name (computationally predicted pathway/genome database)

Steps:
1. H+ + H2O + cytidine => uridine + ammonium (EC 3.5.4.5)
   enzyme: cytidine deaminase, encoded by TP57577_TGAC_V2_GENE25452, TP57577_TGAC_V2_GENE35502
2. uridine + H2O => D-ribofuranose + uracil (EC 3.2.2.3)
   enzyme: uridine nucleosidase, encoded by TP57577_TGAC_V2_GENE17656, TP57577_TGAC_V2_GENE19548

Genes (4): TP57577_TGAC_V2_GENE25452, TP57577_TGAC_V2_GENE35502, TP57577_TGAC_V2_GENE17656, TP57577_TGAC_V2_GENE19548

This is the pathway pyrimidine ribonucleosides salvage II

Identifier: PWY-6556
Pathway class: Pyrimidine Nucleotide Salvage; Pyrimidine Ribonucleoside Degradation
Part of: superpathway of pyrimidine ribonucleosides salvage
Evidence in the reference record: experimental

Summary (from the reference record of this pathway):
In plants, the pyrimidine nucleoside cytidine is first deaminated by cytidine deaminase to uridine [PMID 10024464, 10469156]. Uridine, also a pyrimidine nucleoside, is hydrolyzed by uridine nucleosidase to free the pyrimidine base uracil by removal of the sugar ribose group [PMID 19293370]. Both uracil and uridine can be scavenged to pyrimidine nucleotide via a salvage pathway. Alternatively, uracil can be further degraded to beta-alanine by releasing NH3 and CO2 in a three step reductive pathway (uracil degradation II (reductive)). Beta-alanine is a precursor of pentothenate and coenzyme A. In contrast, in E. coli and mammals, uridine is converted by uridine phosphorylase to the free uracil base and a phosphorylated ribose (pyrimidine ribonucleosides degradation I).
